L-methionine biosynthesis via de novo pathway in Lasallia pustulata

Class: Amino-acid biosynthesis. Proteins placed by automatic annotation (unreviewed entries).

Sub-pathway: L-homoserine from L-aspartate
Step 2 of 3: aspartate-semialdehyde dehydrogenase (EC 1.2.1.11). Genes: A0A1W5D5N1, A0A1W5DA07
  L-aspartate 4-semialdehyde + phosphate + NADP(+) = 4-phospho-L-aspartate + NADPH + H(+) [RHEA:24284]
Step 3 of 3: homoserine dehydrogenase (EC 1.1.1.3). Genes: A0A1W5DDP2
  L-homoserine + NADP(+) = L-aspartate 4-semialdehyde + NADPH + H(+) [RHEA:15761]
